Pathway: Glycine, serine and threonine metabolism - Streptomyces tuirus
KEGG pathway stui00260
Organism: Streptomyces tuirus (Prokaryotes > Bacteria > Actinomycetota > Streptomyces)
Derived from the reference map by orthology, which does not show that the pathway is active here.
Class: Metabolism > Amino acid metabolism

Serine is derived from 3-phospho-D-glycerate, an intermediate of glycolysis, and glycine is derived from serine. Threonine is an essential amino acid, which animals cannot synthesize. In bacteria and plants, threonine is derived from aspartate.

Threonine biosynthesis, aspartate => homoserine => threonine (module M00018, complete in this genome)
1) L-Aspartate => 4-Phospho-L-aspartate. ATP + L-Aspartate <=> ADP + 4-Phospho-L-aspartate (R00480, EC 2.7.2.4). Catalysed by aspartate kinase: GCM10017668_37780.
2) 4-Phospho-L-aspartate => L-Aspartate 4-semialdehyde. L-Aspartate 4-semialdehyde + Orthophosphate + NADP+ <=> 4-Phospho-L-aspartate + NADPH + H+ (R02291, EC 1.2.1.11). Catalysed by aspartate-semialdehyde dehydrogenase: asd (GCM10017668_23240), asd (GCM10017668_37790).
3) L-Aspartate 4-semialdehyde <=> L-Homoserine. L-Homoserine + NAD+ <=> L-Aspartate 4-semialdehyde + NADH + H+ (R01773, EC 1.1.1.3). Catalysed by homoserine dehydrogenase: GCM10017668_48690. Alternatively: L-Homoserine + NADP+ <=> L-Aspartate 4-semialdehyde + NADPH + H+ (R01775, EC 1.1.1.3). Catalysed by homoserine dehydrogenase: GCM10017668_48690.
4) L-Homoserine => O-Phospho-L-homoserine. ATP + L-Homoserine <=> ADP + O-Phospho-L-homoserine (R01771, EC 2.7.1.39). Catalysed by homoserine kinase: thrB (GCM10017668_48710).
5) O-Phospho-L-homoserine => L-Threonine. O-Phospho-L-homoserine + H2O <=> L-Threonine + Orthophosphate (R01466, EC 4.2.3.1). Catalysed by threonine synthase: GCM10017668_31190, GCM10017668_48700.

Ectoine biosynthesis, aspartate => ectoine (module M00033, complete in this genome)
1) L-Aspartate => 4-Phospho-L-aspartate. Reaction R00480 (GCM10017668_37780), as in step 1 of module M00018.
2) 4-Phospho-L-aspartate => L-Aspartate 4-semialdehyde. Reaction R02291 (asd), as in step 2 of module M00018.
3) L-Aspartate 4-semialdehyde => L-2,4-Diaminobutanoate. L-Glutamate + L-Aspartate 4-semialdehyde <=> 2-Oxoglutarate + L-2,4-Diaminobutanoate (R06977, EC 2.6.1.76). Catalysed by diaminobutyrate-2-oxoglutarate transaminase: ectB (GCM10017668_14620), GCM10017668_52770.
4) L-2,4-Diaminobutanoate => N(gamma)-Acetyldiaminobutyrate. L-2,4-Diaminobutanoate + Acetyl-CoA <=> N(gamma)-Acetyldiaminobutyrate + CoA (R06978, EC 2.3.1.178). Catalysed by L-2,4-diaminobutyric acid acetyltransferase: ectA (GCM10017668_14610).
5) N(gamma)-Acetyldiaminobutyrate => Ectoine. N(gamma)-Acetyldiaminobutyrate <=> H2O + Ectoine (R06979, EC 4.2.1.108). Catalysed by L-ectoine synthase: ectC (GCM10017668_14630).

Serine biosynthesis, glycerate-3P => serine (module M00020, complete in this genome)
1) 3-Phospho-D-glycerate <=> 3-Phosphonooxypyruvate. 3-Phospho-D-glycerate + NAD+ <=> 3-Phosphonooxypyruvate + NADH + H+ (R01513, EC 1.1.1.95). Catalysed by D-3-phosphoglycerate dehydrogenase / 2-oxoglutarate reductase: GCM10017668_23040, GCM10017668_50210.
2) 3-Phosphonooxypyruvate <=> O-Phospho-L-serine. O-Phospho-L-serine + 2-Oxoglutarate <=> 3-Phosphonooxypyruvate + L-Glutamate (R04173, EC 2.6.1.52). Catalysed by phosphoserine aminotransferase: serC (GCM10017668_30650).
3) O-Phospho-L-serine => L-Serine. O-Phospho-L-serine + H2O <=> L-Serine + Orthophosphate (R00582, EC 3.1.3.3). Catalysed by phosphoserine phosphatase: GCM10017668_14010.

Betaine biosynthesis, choline => betaine (module M00555, complete in this genome)
1) Choline => Betaine aldehyde. Choline + Acceptor <=> Betaine aldehyde + Reduced acceptor (R01025, EC 1.1.99.1). Catalysed by choline dehydrogenase: betA (GCM10017668_68710).
2) Betaine aldehyde => Betaine. Betaine aldehyde + NAD+ + H2O <=> Betaine + NADH + 2 H+ (R02565, EC 1.2.1.8). Catalysed by betaine-aldehyde dehydrogenase: GCM10017668_43730, GCM10017668_51450, GCM10017668_51540, betB (GCM10017668_55280), betB (GCM10017668_68720). Alternatively: Betaine aldehyde + NADP+ + H2O <=> Betaine + NADPH + 2 H+ (R02566, EC 1.2.1.8). Catalysed by betaine-aldehyde dehydrogenase: GCM10017668_43730, GCM10017668_51450, GCM10017668_51540, betB.

Glycine cleavage system (module M00621, complete in this genome)
1) Glycine + Lipoylprotein <=> [Protein]-S8-aminomethyldihydrolipoyllysine + CO2 (R03425, EC 1.4.4.2). Catalysed by glycine cleavage system P protein (glycine dehydrogenase): gcvP (GCM10017668_09500).
2) [Protein]-S8-aminomethyldihydrolipoyllysine + Tetrahydrofolate <=> Dihydrolipoylprotein + 5,10-Methylenetetrahydrofolate + Ammonia (R04125, EC 2.1.2.10). Catalysed by glycine cleavage system T protein (aminomethyltransferase): gcvT (GCM10017668_49760).
3) Dihydrolipoylprotein => Lipoylprotein. Dihydrolipoylprotein + NAD+ <=> Lipoylprotein + NADH + H+ (R03815, EC 1.8.1.4). Catalysed by dihydrolipoyl dehydrogenase: GCM10017668_18330.
4) From the substrate of step 2: Glycine + Tetrahydrofolate => Ammonia + 5,10-Methylenetetrahydrofolate. Glycine + Tetrahydrofolate + NAD+ <=> 5,10-Methylenetetrahydrofolate + Ammonia + CO2 + NADH + H+ (R01221, EC 1.4.1.27). Catalysed by glycine cleavage system P protein (glycine dehydrogenase): gcvP; dihydrolipoyl dehydrogenase: GCM10017668_18330; glycine cleavage system T protein (aminomethyltransferase): gcvT; glycine cleavage system H protein: gcvH (GCM10017668_49750).

Cysteine biosynthesis, homocysteine + serine => cysteine (module M00338, complete in this genome)
1) L-Serine + L-Homocysteine => L-Cystathionine. L-Serine + L-Homocysteine <=> L-Cystathionine + H2O (R01290, EC 4.2.1.22). Catalysed by cystathionine beta-synthase: GCM10017668_27890.
2) L-Cystathionine <=> L-Cysteine. L-Cystathionine + H2O <=> L-Cysteine + Ammonia + 2-Oxobutanoate (R01001, EC 4.4.1.1). Catalysed by cystathionine gamma-lyase: cysA (GCM10017668_34600).

Betaine degradation, bacteria, betaine => pyruvate (module M00975, partly present)
1) Betaine => N,N-Dimethylglycine. Reaction R13016. No gene is listed for this step.
2) N,N-Dimethylglycine => Sarcosine. N,N-Dimethylglycine + Tetrahydrofolate + Oxygen <=> Sarcosine + 5,10-Methylenetetrahydrofolate + Hydrogen peroxide (R01564, EC 1.5.3.10). Catalysed by dimethylglycine oxidase: GCM10017668_68780.
3) Sarcosine => Glycine. Sarcosine + H2O + Oxygen <=> Glycine + Formaldehyde + Hydrogen peroxide (R00610, EC 1.5.3.1). Catalysed by sarcosine oxidase, subunit alpha: soxA (GCM10017668_68820); sarcosine oxidase, subunit beta: soxB (GCM10017668_68810); sarcosine oxidase, subunit gamma: soxG (GCM10017668_68830). Alternatively: Sarcosine + Tetrahydrofolate + Oxygen <=> Glycine + 5,10-Methylenetetrahydrofolate + Hydrogen peroxide (R12967, EC 1.5.3.24). Catalysed by sarcosine oxidase, subunit alpha: soxA; sarcosine oxidase, subunit beta: soxB; sarcosine oxidase, subunit gamma: soxG.
4) Glycine <=> L-Serine. 5,10-Methylenetetrahydrofolate + Glycine + H2O <=> Tetrahydrofolate + L-Serine (R00945, EC 2.1.2.1). Catalysed by glycine hydroxymethyltransferase: glyA (GCM10017668_43850), glyA (GCM10017668_48800), glyA (GCM10017668_49740), glyA (GCM10017668_68800).
5) L-Serine => Pyruvate. L-Serine <=> Pyruvate + Ammonia (R00220, EC 4.3.1.17, 4.3.1.19). Catalysed by L-serine dehydratase: sdaA (GCM10017668_49730); threonine dehydratase: GCM10017668_45010, GCM10017668_66250.

Further reactions
  L-2,4-Diaminobutanoate => 1,3-Diaminopropane. L-2,4-Diaminobutanoate <=> 1,3-Diaminopropane + CO2 (R07650, EC 4.1.1.86). Catalysed by L-2,4-diaminobutyrate decarboxylase: GCM10017668_16480.
  Ectoine => 5-Hydroxyectoine. Ectoine + 2-Oxoglutarate + Oxygen <=> 5-Hydroxyectoine + Succinate + CO2 (R08050, EC 1.14.11.55). Catalysed by ectoine hydroxylase: ectD (GCM10017668_14640).
  L-Threonine <=> Glycine. L-Threonine <=> Glycine + Acetaldehyde (R00751, EC 4.1.2.48). Catalysed by threonine aldolase: GCM10017668_06650.
  Glycine => Glyoxylate. Glycine + H2O + Oxygen <=> Glyoxylate + Ammonia + Hydrogen peroxide (R00366, EC 1.4.3.3). Catalysed by D-amino-acid oxidase: GCM10017668_60960.
  Glycine <=> L-2-Amino-3-oxobutanoic acid. Acetyl-CoA + Glycine <=> CoA + L-2-Amino-3-oxobutanoic acid (R00371, EC 2.3.1.29). Catalysed by glycine C-acetyltransferase: kbl (GCM10017668_61400).
  Glycine <=> L-Allothreonine. L-Allothreonine <=> Glycine + Acetaldehyde (R06171, EC 4.1.2.48). Catalysed by threonine aldolase: GCM10017668_06650.
  L-Threonine => 2-Oxobutanoate. L-Threonine <=> 2-Oxobutanoate + Ammonia (R00996, EC 4.3.1.19). Catalysed by threonine dehydratase: GCM10017668_45010, GCM10017668_66250.
  L-Threonine => L-2-Amino-3-oxobutanoic acid. L-Threonine + NAD+ <=> L-2-Amino-3-oxobutanoic acid + NADH + H+ (R01465, EC 1.1.1.103). Catalysed by threonine 3-dehydrogenase: tdh (GCM10017668_61390).
  L-Serine => L-Cysteine. L-Serine + Hydrogen sulfide <=> L-Cysteine + H2O (R00891, EC 4.2.1.22). Catalysed by cystathionine beta-synthase: GCM10017668_27890.
  L-Serine => Phosphatidylserine. CDP-diacylglycerol + L-Serine <=> CMP + Phosphatidylserine (R01800, EC 2.7.8.8). Catalysed by CDP-diacylglycerol---serine O-phosphatidyltransferase: GCM10017668_58270.
  L-Serine => L-Tryptophan. L-Serine + Indoleglycerol phosphate <=> L-Tryptophan + D-Glyceraldehyde 3-phosphate + H2O (R02722, EC 4.2.1.20). Catalysed by tryptophan synthase alpha chain: trpA (GCM10017668_16830); tryptophan synthase beta chain: trpB (GCM10017668_16840); tryptophan synthase beta chain: GCM10017668_02220.
  D-Glycerate => 2-Phospho-D-glycerate. D-Glycerate + ATP <=> 2-Phospho-D-glycerate + ADP (R08572, EC 2.7.1.165). Catalysed by glycerate 2-kinase: GCM10017668_17970, GCM10017668_58260.
  2-Phospho-D-glycerate <=> 3-Phospho-D-glycerate (R01518, EC 5.4.2.11). Catalysed by 2,3-bisphosphoglycerate-dependent phosphoglycerate mutase: gpmA (GCM10017668_31810).

Modules complete in this genome
  Serine biosynthesis, glycerate-3P => serine (M00020)
  Ectoine biosynthesis, aspartate => ectoine (M00033)
  Cysteine biosynthesis, homocysteine + serine => cysteine (M00338)
  Threonine biosynthesis, aspartate => homoserine => threonine (M00018)
  Betaine biosynthesis, choline => betaine (M00555)
  Glycine cleavage system (M00621)
